Lrrc47
Organism: Rattus norvegicus (translated from human by orthology)
Identifier: F1LT49

Regulation collected from pathway and interaction resources:
- A6JNT8 regulates transcription of Lrrc47 [PAZAR; PMID 19505939]
- Esr2 regulates transcription of Lrrc47 [PAZAR; PMID 21235772]